Metabolic network rhea_SCHPO of Schizosaccharomyces pombe (strain 972 / ATCC 24843) (Fission yeast): one group of reactions.

- pyruvate carboxylase: hydrogencarbonate + ATP + pyruvate <=> ADP + H(+) + oxaloacetate + phosphate [generic compartment 1]. Genes: pyr1
- acetyl-CoA carboxylase: hydrogencarbonate + acetyl-CoA + ATP <=> malonyl-CoA + ADP + H(+) + phosphate [generic compartment 1]. Genes: cut6

Group: Ligases: forming carbon-carbon bonds (EC 6.4)
